L-leucine biosynthesis in Yersinia enterocolitica subsp. palearctica Y11

Class: Amino-acid biosynthesis. Proteins placed by automatic annotation (unreviewed entries).

Sub-pathway: L-leucine from 3-methyl-2-oxobutanoate
Step 1 of 4: 2-isopropylmalate synthase (EC 2.3.3.13). Genes: leuA (Y11_38861, A0A0H3NUG4)
  3-methyl-2-oxobutanoate + acetyl-CoA + H2O = (2S)-2-isopropylmalate + CoA + H(+) [RHEA:21524]
Step 2 of 4: 3-isopropylmalate dehydratase (EC 4.2.1.33). Genes: leuC (Y11_38841, A0A0H3NTT5), leuD (Y11_38831, A0A0H3P0M0)
  (2R,3S)-3-isopropylmalate = (2S)-2-isopropylmalate [RHEA:32287]
Step 3 of 4: 3-isopropylmalate dehydrogenase (EC 1.1.1.85). Genes: leuB (Y11_38851, A0A0H3NYE2)
  (2R,3S)-3-isopropylmalate + NAD(+) = 4-methyl-2-oxopentanoate + CO2 + NADH [RHEA:32271]
Step 4 of 4: branched-chain-amino-acid transaminase (EC 2.6.1.42). Genes: ilvE (Y11_33431, A0A0H3NV20)
  L-leucine + 2-oxoglutarate = 4-methyl-2-oxopentanoate + L-glutamate [RHEA:18321]
  L-valine + 2-oxoglutarate = 3-methyl-2-oxobutanoate + L-glutamate [RHEA:24813]
  L-isoleucine + 2-oxoglutarate = (S)-3-methyl-2-oxopentanoate + L-glutamate [RHEA:24801]
